External stimuli response > temperature > sensing and signalling > temperature sensor protein (PHY-B)
Arabidopsis thaliana, MapMan bin assignment (PLAZA 5.0)

Identifier: 26.4.1.2
Parent bin: External stimuli response > temperature > sensing and signalling

Genes assigned to this bin (2):
- PHYB (phytochrome B)
- PHYD (phytochrome D)
